Phosphatidylglycerol biosynthesis in Enterobacter genomosp. O

Class: Phospholipid metabolism. Proteins placed by automatic annotation (unreviewed entries).

Sub-pathway: phosphatidylglycerol from CDP-diacylglycerol
Step 1 of 2: CDP-diacylglycerol--glycerol-3-phosphate 1-phosphatidyltransferase (EC 2.7.8.5). Genes: pgsA (AWI28_09110, A0A0X4EWM4)
  a CDP-1,2-diacyl-sn-glycerol + sn-glycerol 3-phosphate = a 1,2-diacyl-sn-glycero-3-phospho-(1'-sn-glycero-3'-phosphate) + CMP + H(+) [RHEA:12593]
